Organism: Streptomyces ferrugineus. Proteins placed by automatic annotation (unreviewed entries).

Sub-pathway: isocitrate from oxaloacetate
Step 1 of 2: citrate synthase (unknown stereospecificity) (EC 2.3.3.16); citrate (Si)-synthase (EC 2.3.3.1). Genes: IM697_33965 (A0A7M2SIL8), IM697_07440 (A0A7M2SR94)
  oxaloacetate + acetyl-CoA + H2O = citrate + CoA + H(+) [RHEA:16845]
Step 2 of 2: aconitate hydratase (EC 4.2.1.3). Genes: acnA (IM697_33265, A0A7M2SFZ0)
  citrate = D-threo-isocitrate [RHEA:10336]

Sub-pathway: succinyl-CoA from 2-oxoglutarate (dehydrogenase route)
Step 1 of 1: dihydrolipoyllysine-residue succinyltransferase (EC 2.3.1.61); oxoglutarate dehydrogenase (succinyl-transferring) (EC 1.2.4.2); 2-oxoglutarate decarboxylase (EC 4.1.1.71); 2-hydroxy-3-oxoadipate synthase (EC 2.2.1.5). Genes: IM697_37090 (A0A7M2SH04)
  N(6)-[(R)-dihydrolipoyl]-L-lysyl-[protein] + succinyl-CoA = N(6)-[(R)-S(8)-succinyldihydrolipoyl]-L-lysyl-[protein] + CoA [RHEA:15213]
  N(6)-[(R)-lipoyl]-L-lysyl-[protein] + 2-oxoglutarate + H(+) = N(6)-[(R)-S(8)-succinyldihydrolipoyl]-L-lysyl-[protein] + CO2 [RHEA:12188]
  2-oxoglutarate + H(+) = succinate semialdehyde + CO2 [RHEA:10524]
  glyoxylate + 2-oxoglutarate + H(+) = 2-hydroxy-3-oxoadipate + CO2 [RHEA:14341]

Sub-pathway: succinate from succinyl-CoA (ligase route)
Step 1 of 1: succinate--CoA ligase (ADP-forming) (EC 6.2.1.5); succinate--CoA ligase (GDP-forming) (EC 6.2.1.4). Genes: sucC (IM697_29660, A0A7M2SE82), sucD (IM697_29655, A0A7M2SFP8), sucD (IM697_40045, A0A7M2SIN4), sucC (IM697_40050, A0A7M2SKB5)
  succinate + ATP + CoA = succinyl-CoA + ADP + phosphate [RHEA:17661]
  GTP + succinate + CoA = succinyl-CoA + GDP + phosphate [RHEA:22120]

Sub-pathway: fumarate from succinate (eukaryal route)
Step 1 of 1: succinate dehydrogenase (EC 1.3.5.1). Genes: IM697_39600 (A0A7M2SKR6)
  a quinone + succinate = fumarate + a quinol [RHEA:40523]

Sub-pathway: (S)-malate from fumarate
Step 1 of 1: fumarate hydratase (EC 4.2.1.2). Genes: fumC (IM697_38590, A0A7M2SIN1)
  (S)-malate = fumarate + H2O [RHEA:12460]

Not placed at a step:
Other members. Genes: IM697_33970 (A0A7M2SFG0), IM697_04025 (A0A7M2SMM1)

Pathway: tricarboxylic acid cycle (carbohydrate metabolism) in Streptomyces ferrugineus.
